Coenzyme F0 biosynthesis in Amycolatopsis vastitatis

Class: Cofactor biosynthesis. Proteins placed by automatic annotation (unreviewed entries).

Member: 5-amino-6-(D-ribitylamino)uracil--L-tyrosine 4-hydroxyphenyl transferase (EC 2.5.1.147); 7,8-didemethyl-8-hydroxy-5-deazariboflavin synthase (EC 4.3.1.32). Genes: fbiC (CF165_32885, A0A229SV70)
  5-amino-6-(D-ribitylamino)uracil + L-tyrosine + S-adenosyl-L-methionine = 5-amino-5-(4-hydroxybenzyl)-6-(D-ribitylimino)-5,6-dihydrouracil + 2-iminoacetate + 5'-deoxyadenosine + L-methionine + H(+) [RHEA:55200]
  5-amino-5-(4-hydroxybenzyl)-6-(D-ribitylimino)-5,6-dihydrouracil + S-adenosyl-L-methionine = 7,8-didemethyl-8-hydroxy-5-deazariboflavin + 5'-deoxyadenosine + L-methionine + NH4(+) + H(+) [RHEA:55204]
